Glycerolipid metabolism - Candidatus Phytoplasma asteris
KEGG pathway pase00561
Organism: Candidatus Phytoplasma asteris (Prokaryotes > Bacteria > Mycoplasmatota > Phytoplasma)
Derived from the reference map by orthology, which does not show that the pathway is active here.
Only part of this genome's gene assignments is listed here.
Class: Metabolism > Lipid metabolism

Reactions
Acyl-[acyl-carrier protein] => Acyl phosphate. Acyl-[acyl-carrier protein] + Orthophosphate <=> Acyl phosphate + Acyl-carrier protein (R12240, EC 2.3.1.274). Catalysed by phosphate acyltransferase: QN326_06960.
